Sulfur metabolism - Bdellovibrio sp. qaytius
KEGG pathway bdq00920
Organism: Bdellovibrio sp. qaytius (Prokaryotes > Bacteria > Bdellovibrionota > Bdellovibrio)
The steps and any description are KEGG's general ones. This genome's genes are matched to them by orthology.
Class: Metabolism > Energy metabolism

Reactions
* L-Serine => O-Acetyl-L-serine. L-Serine + Acetyl-CoA <=> O-Acetyl-L-serine + CoA (R00586, EC 2.3.1.30). Catalysed by serine O-acetyltransferase: cysE (CIK05_12670).
* Thiosulfate => Tetrathionate. 2 Thiosulfate + Decylubiquinone <=> Tetrathionate + Decylubiquinol (R07177, EC 1.8.5.2). Catalysed by thiosulfate dehydrogenase (quinone) large subunit: CIK05_02825.
* 3'-Phosphoadenylyl sulfate => Adenylyl sulfate. 3'-Phosphoadenylyl sulfate + H2O <=> Adenylyl sulfate + Orthophosphate (R00508, EC 3.1.3.7). Catalysed by bifunctional oligoribonuclease and PAP phosphatase NrnA: CIK05_07680.
* Thiosulfate => Sulfite. Thiosulfate + Cyanide ion <=> Sulfite + Thiocyanate (R01931, EC 2.8.1.1). Catalysed by thiosulfate/3-mercaptopyruvate sulfurtransferase: CIK05_03500.
